Organism: Solanum lycopersicum
Source: MapMan bin assignment (PLAZA 5.0)

Genes assigned to this bin (4):
- LOC101250354 (acyl-coenzyme A oxidase 4, peroxisomal)
- LOC101243641 (acyl-coenzyme A oxidase 3, peroxisomal-like)
- LOC101265227 (acyl-coenzyme A oxidase 2, peroxisomal)
- LOC101248057 (acyl-coenzyme A oxidase 4, peroxisomal)

MapMan bin: Lipid metabolism > lipid degradation > fatty acid degradation > core beta-oxidation > acyl CoA oxidase (ACX)
Identifier: 5.7.3.2.1
Parent bin: Lipid metabolism > lipid degradation > fatty acid degradation > core beta-oxidation
